Xylose degradation

Organism: Prunus persica
Source: Plant Reactome R-PPE-1119451

Inferred computationally, by protein orthology, from the curated rice pathway; names of forms and residue numbers follow that pathway's proteins.

Part of: Carbohydrate metabolism

Steps in order:

Step 1. Xylose isomerase
Inputs: D-xylose
Outputs: D-xylulose
Compartment: cytosol
Catalysed by: LOC18788154, xylose isomerase activity (EC 5.3.1.5)
Where:
  D-xylose = aldehydo-D-xylose
Leads to: step 2

Step 2. Xylulokinase
Inputs: ATP + D-xylulose
Outputs: ADP + D-xylulose 5-phosphate + H+
Compartment: cytosol
Catalysed by: LOC18788134, D-xylulokinase activity (EC 2.7.1.17)

Participating genes (2): LOC18788134, LOC18788154